Pyridoxine 5'-phosphate biosynthesis in Pedobacter africanus

Class: Cofactor biosynthesis. Proteins placed by automatic annotation (unreviewed entries).

Sub-pathway: pyridoxine 5'-phosphate from D-erythrose 4-phosphate
Step 3 of 5: phosphoserine transaminase (EC 2.6.1.52). Genes: serC (SAMN04488524_3636, A0A1W2DDQ7)
  4-(phosphooxy)-L-threonine + 2-oxoglutarate = (R)-3-hydroxy-2-oxo-4-phosphooxybutanoate + L-glutamate [RHEA:16573]
  O-phospho-L-serine + 2-oxoglutarate = 3-phosphooxypyruvate + L-glutamate [RHEA:14329]
Step 5 of 5: pyridoxine 5'-phosphate synthase (EC 2.6.99.2). Genes: pdxJ (SAMN04488524_2802, A0A1W2C0R9)
  3-amino-2-oxopropyl phosphate + 1-deoxy-D-xylulose 5-phosphate = pyridoxine 5'-phosphate + phosphate + 2 H2O + H(+) [RHEA:15265]
